Organism: Cucumis melo. Proteins placed by automatic annotation (unreviewed entries).

Other members. Genes: LOC103488656 (A0A1S3BDC5), LOC103494289 (A0A1S3BXI4)

Pathway: biotin biosynthesis (cofactor biosynthesis) in Cucumis melo.
